Protein modification > protein folding
Chenopodium quinoa, MapMan bin assignment (PLAZA 5.0)

Identifier: 18.13
Parent bin: Protein modification
Child terms with annotated genes: Protein modification > protein folding > protein folding catalyst (Cyclophilin) (39); Protein modification > protein folding > protein folding catalyst (FKBP) (39); Protein modification > protein folding > nascent polypeptide chaperone (TF) (2); Protein modification > protein folding > peptidyl-prolyl isomerase (Parvulin) (9)

Protein modification > protein folding > protein folding catalyst (Cyclophilin) (39):
LOC110729851, LOC110728400, LOC110688261, LOC110722380, LOC110694824, LOC110705403, AUR62028895, AUR62010089, AUR62004873, LOC110718220, LOC110721408, LOC110717061, LOC110738684, LOC110714478, LOC110700316, LOC110683462, AUR62036982, LOC110699275, AUR62024883, AUR62029335, LOC110711407, LOC110739412, LOC110704508, LOC110682265, AUR62012248,
LOC110704977, AUR62032276, LOC110717769, AUR62015625, LOC110689638, AUR62010062, LOC110734435, LOC110698572, LOC110734056, AUR62008118, LOC110727152, LOC110739707, LOC110682436, LOC110684284

Protein modification > protein folding > protein folding catalyst (FKBP) (39):
LOC110687804, AUR62016048, AUR62023079, AUR62016106, AUR62042074, AUR62011827, AUR62015866, LOC110729729, LOC110717668, LOC110710662, AUR62023423, AUR62035684, AUR62040720, LOC110707026, AUR62032962, LOC110712430, AUR62041524, LOC110717926, LOC110692597, LOC110733064, LOC110718191, AUR62012115, LOC110720905, LOC110687803, AUR62040187,
AUR62043302, LOC110705691, AUR62041001, LOC110734679, LOC110711727, LOC110740090, AUR62022159, LOC110721523, LOC110682177, LOC110738072, AUR62026129, LOC110702099, AUR62023817, AUR62022158

Protein modification > protein folding > nascent polypeptide chaperone (TF) (2):
AUR62015881 LOC110720885

Protein modification > protein folding > peptidyl-prolyl isomerase (Parvulin) (9):
AUR62000204, AUR62006552, AUR62037598, AUR62040469, AUR62042212, LOC110689587, LOC110700621, LOC110726424, LOC110729796
